A KEGG organism pathway
Organism: Dechloromonas denitrificans (Prokaryotes > Bacteria > Betaproteobacteria > Dechloromonas)
Derived from the reference map by orthology, which does not show that the pathway is active here.

## Interactions and regulation (reference wiring, genes placed by orthology)
- Orthophosphate is linked to phoR (relation type not given).
- phoR activates phoB/KI615_19470 [phoB] and KI615_09700 [phoB1] by phosphorylation.
- KI615_09700 [phoB1] induces expression of KI615_09995 [phoD].
- Nitrate/Nitrite is linked to KI615_17755 [narX] (relation type not given).
- KI615_17755 [narX] activates KI615_17750 [narL] by phosphorylation.
- Potassium cation is linked to KI615_12025 [envZ] (relation type not given).
- KI615_12025 [envZ] activates ompR by phosphorylation.
- creC activates creB by phosphorylation.
- KI615_05825 [cpxR] induces expression of KI615_11760 [degP].
- Copper is linked to KI615_19830 [cusS] (relation type not given).
- KI615_19830 [cusS] activates KI615_19825 [cusR] by phosphorylation.
- KI615_19825 [cusR] induces expression of KI615_19805 [cusC], KI615_19800 [cusB] and KI615_19795 [cusA].
- Potassium cation activates kdpD/KI615_08020 [kdpD].
- kdpD/KI615_08020 [kdpD] activates kdpE/KI615_05885 [kdpE]/KI615_08025 [kdpE] by phosphorylation.
- kdpE/KI615_05885 [kdpE]/KI615_08025 [kdpE] induces expression of kdpA, kdpB and kdpC.
- KI615_14470 [glnD] activates KI615_01730 [glnB]/KI615_14635 [glnB].
- KI615_01730 [glnB]/KI615_14635 [glnB] activates glnL.
- glnL activates ntrC by phosphorylation.
- ntrC induces expression of glnA.
- Nitrogen is linked to glnL and KI615_00180 [ntrY] (relation type not given).
- KI615_00180 [ntrY] activates KI615_00185 [ntrX] by phosphorylation.
- KI615_00185 [ntrX] induces expression of nifA.
- Succinate/(S)-Malate/L-Aspartate is linked to KI615_09380 [dctB] (relation type not given).
- KI615_09380 [dctB] activates KI615_09370 [dctD] by phosphorylation.
- KI615_09370 [dctD] induces expression of KI615_14105 [dctA].
- KI615_05705 [pilS] activates the complex of KI615_05710 [pilR] + KI615_21470 [rpoN] by phosphorylation.
- The complex of KI615_05710 [pilR] + KI615_21470 [rpoN] induces expression of KI615_04625 [pilA].
- Hydrogen is linked to the complex of KI615_20655 [hupU] + KI615_20650 [hupV] (relation type not given).
- The complex of KI615_20655 [hupU] + KI615_20650 [hupV] activates KI615_20605 [hupT].
- KI615_20605 [hupT] inhibits KI615_20660 [hupR] by phosphorylation.
- KI615_20660 [hupR] induces expression of KI615_20755 [hyaA], KI615_20750 [hyaB] and cybH.
- KI615_13085 [glrK] activates the complex of KI615_13075 [glrR] + KI615_21470 [rpoN] by phosphorylation.
- The complex of KI615_20340 [pilJ] + KI615_20335 [chpA] + KI615_20345 [pilI] activates KI615_20355 [pilG] and KI615_20350 [pilH] by phosphorylation.
- The complex of KI615_02700 [cheA] group (KI615_02700 [cheA], KI615_04755 [cheA], KI615_04820 [cheA], KI615_07590 [cheA], KI615_19085 [cheA]) + KI615_10525 [aer] group (KI615_10525 [aer], KI615_15140 [aer], KI615_19740 [aer], KI615_01490 [mcp], KI615_02695 [mcp], KI615_04765 [mcp], KI615_04775 [mcp], KI615_07150 [mcp], KI615_07575 [mcp], KI615_07585 [mcp], KI615_07605 [mcp], KI615_08980 [mcp], KI615_11330 [mcp], KI615_14225 [mcp], KI615_15845 [mcp], KI615_17300 [mcp], KI615_18375 [mcp]) + KI615_02690 [cheW] group (KI615_02690 [cheW], KI615_04760 [cheW], KI615_07570 [cheW], KI615_07580 [cheW]) activates cheY group (cheY, KI615_02715 [cheY], KI615_04750 [cheY], KI615_07600 [cheY], KI615_09555 [cheY], KI615_18405 [cheY]), KI615_02675 [cheB] group (KI615_02675 [cheB], KI615_04790 [cheB], KI615_07550 [cheB], KI615_08235 [cheBR], KI615_08975 [cheBR]) and KI615_04800 [cheV]/KI615_04805 [cheV] by phosphorylation.
- KI615_02675 [cheB] group inhibits KI615_10525 [aer] group by demethylation.
- KI615_02680 [cheR] group (KI615_02680 [cheR], KI615_04780 [cheR], KI615_08235 [cheBR], KI615_08975 [cheBR]) activates KI615_10525 [aer] group by methylation.
- Succinate/Fumarate is linked to KI615_14110 [dctS] (relation type not given).
- KI615_14110 [dctS] activates KI615_14115 [dctR] by phosphorylation.
- KI615_14115 [dctR] induces expression of dctP/KI615_14100 [dctP]/KI615_18210 [dctP], KI615_14095 [dctQ]/KI615_18195 [dctQ]/KI615_09825 [dctQM] and KI615_14090 [dctM]/KI615_18200 [dctM]/KI615_09825 [dctQM].
- Tetrathionate is linked to KI615_15210 [ttrS] (relation type not given).
- KI615_19440 [algZ] activates KI615_19435 [algR] by phosphorylation.
- KI615_21470 [rpoN] induces expression of KI615_05000 [flrB].
- KI615_05000 [flrB] activates KI615_05005 [flrC] by phosphorylation.
- KI615_21470 [rpoN] induces expression of KI615_03935 [aauS].
- KI615_03935 [aauS] activates KI615_03940 [aauR] by phosphorylation.
- KI615_03940 [aauR] induces expression of KI615_03910 [aspQ], KI615_02000 [gltL]/KI615_03925 [gltL], gltK/KI615_02005 [gltK], KI615_02010 [gltJ]/KI615_03915 [gltJ] and KI615_02015 [gltI]/KI615_03905 [gltI].
- L-Glutamate is linked to KI615_03935 [aauS] (relation type not given).
- Pyruvate activates KI615_02205 [btsS].
- KI615_02205 [btsS] activates btsR by phosphorylation.
- KI615_13755 [rpfG] acts indirectly on KI615_21470 [rpoN].
- KI615_09500 [regA] induces expression of KI615_01765 [CYC] group (KI615_01765 [CYC], KI615_05870 [CYC], KI615_09450 [CYC], KI615_18560 [CYC]), nifA, petA, KI615_17875 [CYTB], KI615_17870 [CYC1], ccoN, ccoO, KI615_04705 [ccoQ]/KI615_07230 [ccoQ] and ccoP.
- KI615_04795 [hsbA] inhibits flgM/KI615_05415 [flgM].
- flgM/KI615_05415 [flgM] inhibits KI615_04845 [fliA]/KI615_05400 [fliA].

## Genes
- phoR (KI615_19025): phosphate regulon sensor histidine kinase PhoR [K07636; EC 2.7.13.3]
- phoB (KI615_09925): phosphate regulon transcriptional regulator PhoB [K07657]
- phoB (KI615_19030): phosphate regulon transcriptional regulator PhoB [K07657]
- KI615_19470: winged helix-turn-helix domain-containing protein [K07657]
- KI615_09700: response regulator [K07658]
- KI615_09995: alkaline phosphatase D family protein [K01113; EC 3.1.3.1]
- KI615_18245: substrate-binding domain-containing protein [K02040]
- KI615_19055: PstS family phosphate ABC transporter substrate-binding protein [K02040]
- KI615_12025: HAMP domain-containing protein [K07638; EC 2.7.13.3]
- ompR (KI615_12020): two-component system response regulator OmpR [K07659]
- KI615_05825: response regulator transcription factor [K07662]
- KI615_06695: winged helix-turn-helix domain-containing protein [K07661]
- KI615_11760: DegQ family serine endoprotease [K04771; EC 3.4.21.107]
- creC (KI615_06760): two-component system sensor histidine kinase CreC [K07641; EC 2.7.13.3]
- creB (KI615_06765): two-component system response regulator CreB [K07663]
- KI615_10655: MdtA/MuxA family multidrug efflux RND transporter periplasmic adaptor subunit [K07799]
- KI615_17085: efflux RND transporter periplasmic adaptor subunit [K07799]
- KI615_10650: MdtB/MuxB family multidrug efflux RND transporter permease subunit [K07788]
- KI615_17090: efflux RND transporter permease subunit [K07788]
- KI615_10645: multidrug efflux RND transporter permease subunit [K07789]
- KI615_19830: heavy metal sensor histidine kinase [K07644; EC 2.7.13.3]
- KI615_19825: heavy metal response regulator transcription factor [K07665]
- KI615_19805: TolC family protein [K07796]
- KI615_19800: efflux RND transporter periplasmic adaptor subunit [K07798]
- KI615_19795: efflux RND transporter permease subunit [K07787]
- KI615_05050: flagellin FliC [K02406]
- KI615_05305: Lateral flagellin [K02406]
- KI615_04845: RNA polymerase sigma factor FliA [K02405]
- KI615_05400: FliA/WhiG family RNA polymerase sigma factor [K02405]
- motA (KI615_04740): flagellar motor stator protein MotA [K02556]
- KI615_04850: flagellar motor protein [K02556]
- motA (KI615_05405): flagellar motor stator protein MotA [K02556]
- kdpD (KI615_05890): two-component system sensor histidine kinase KdpD [K07646; EC 2.7.13.3]
- kdpD (KI615_05905): two-component system sensor histidine kinase KdpD [K07646; EC 2.7.13.3]
- KI615_08020: DUF4118 domain-containing protein [K07646; EC 2.7.13.3]
- KI615_05885: response regulator [K07667]
- kdpE (KI615_05900): two-component system response regulator KdpE [K07667]
- KI615_08025: response regulator [K07667]
- kdpA (KI615_05940): potassium-transporting ATPase subunit KdpA [K01546]
- kdpB (KI615_05935): potassium-transporting ATPase subunit KdpB [K01547; EC 7.2.2.6]
- kdpC (KI615_05930): potassium-transporting ATPase subunit KdpC [K01548]
- KI615_10805: tripartite tricarboxylate transporter permease [K07793]
- KI615_10810: tripartite tricarboxylate transporter TctB family protein [K07794]
- KI615_03350: COX15/CtaA family protein [K02259; EC 1.17.99.9]
- dnaA (KI615_00005): chromosomal replication initiator protein DnaA [K02313]
- KI615_06955: CoA ester lyase [K01644; EC 4.1.3.34]
- KI615_19440: histidine kinase [K08082; EC 2.7.13.3]
- KI615_19435: response regulator transcription factor [K08083]
- KI615_02205: sensor histidine kinase [K27882; EC 2.7.13.3]
- btsR (KI615_02210): two-component system response regulator BtsR [K27883]
- KI615_17755: type IV pili methyl-accepting chemotaxis transducer N-terminal domain-containing protein [K07673; EC 2.7.13.3]
- KI615_17750: response regulator transcription factor [K07684]
- KI615_14470: [protein-PII] uridylyltransferase [K00990; EC 2.7.7.59]
- KI615_01730: P-II family nitrogen regulator [K04751]
- KI615_14635: P-II family nitrogen regulator [K04751]
- glnL (KI615_02530): nitrogen regulation protein NR(II) [K07708; EC 2.7.13.3]
- ntrC (KI615_02535): nitrogen regulation protein NR(I) [K07712]
- glnA (KI615_02510): type I glutamate--ammonia ligase [K01915; EC 6.3.1.2]
- KI615_00180: HAMP domain-containing protein [K13598; EC 2.7.13.3]
- KI615_00185: sigma-54-dependent Fis family transcriptional regulator [K13599]
- nifA (KI615_07950): nif-specific transcriptional activator NifA [K02584]
- KI615_00475: acetyl-CoA C-acyltransferase [K00626; EC 2.3.1.9]
- KI615_09260: acetyl-CoA C-acetyltransferase [K00626; EC 2.3.1.9]
- KI615_15365: acetyl-CoA C-acyltransferase family protein [K00626; EC 2.3.1.9]
- KI615_07800: extracellular solute-binding protein [K08478]
- KI615_09380: sensor histidine kinase [K10125; EC 2.7.13.3]
- KI615_09370: sigma-54-dependent Fis family transcriptional regulator [K10126]
- KI615_14105: dicarboxylate/amino acid:cation symporter [K11103]
- KI615_05705: histidine kinase [K02668; EC 2.7.13.3]
- KI615_05710: sigma-54-dependent Fis family transcriptional regulator [K02667]
- KI615_21470: RNA polymerase factor sigma-54 [K03092]
- KI615_04625: prepilin-type N-terminal cleavage/methylation domain-containing protein [K02650]
- KI615_13085: HAMP domain-containing protein [K07711; EC 2.7.13.3]
- KI615_13075: sigma 54-interacting transcriptional regulator [K07715]
- KI615_20655: HupU protein [K23548; EC 1.12.99.6]
- KI615_20650: nickel-dependent hydrogenase large subunit [K23549; EC 1.12.99.6]
- KI615_20605: PAS domain-containing protein [K19661; EC 2.7.13.3]
- KI615_20660: sigma-54-dependent Fis family transcriptional regulator [K19641]
- KI615_20755: hydrogenase small subunit [K06282; EC 1.12.99.6]
- KI615_20750: nickel-dependent hydrogenase large subunit [K06281; EC 1.12.99.6]
- cybH (KI615_20745): Ni/Fe-hydrogenase, b-type cytochrome subunit [K03620]
- KI615_02680: protein-glutamate O-methyltransferase CheR [K00575; EC 2.1.1.80]
- KI615_04780: chemotaxis protein CheR [K00575; EC 2.1.1.80]
- KI615_08235: PAS domain-containing protein [K13924; EC 2.1.1.80, 3.1.1.61]
- KI615_08975: PAS domain-containing protein [K13924; EC 2.1.1.80, 3.1.1.61]
- KI615_01490: methyl-accepting chemotaxis protein [K03406]
- KI615_02695: MCP four helix bundle domain-containing protein [K03406]
- KI615_04765: HAMP domain-containing protein [K03406]
- KI615_04775: PAS domain S-box protein [K03406]
- KI615_07150: methyl-accepting chemotaxis protein [K03406]
- KI615_07575: MCP four helix bundle domain-containing protein [K03406]
- KI615_07585: MCP four helix bundle domain-containing protein [K03406]
- KI615_07605: hypothetical protein [K03406]
- KI615_08980: methyl-accepting chemotaxis protein [K03406]
- KI615_11330: hypothetical protein [K03406]
- KI615_14225: methyl-accepting chemotaxis protein [K03406]
- KI615_15845: methyl-accepting chemotaxis protein [K03406]
- KI615_17300: methyl-accepting chemotaxis protein [K03406]
- KI615_18375: methyl-accepting chemotaxis protein [K03406]
- KI615_10525: methyl-accepting chemotaxis protein [K03776]
- KI615_15140: methyl-accepting chemotaxis protein [K03776]
- KI615_19740: MCP four helix bundle domain-containing protein [K03776]
- KI615_02690: chemotaxis protein CheW [K03408]
- KI615_04760: chemotaxis protein CheW [K03408]
- KI615_07570: purine-binding chemotaxis protein CheW [K03408]
- KI615_07580: purine-binding chemotaxis protein CheW [K03408]
- KI615_02700: chemotaxis protein CheA [K03407; EC 2.7.13.3]
- KI615_04755: chemotaxis protein CheW [K03407; EC 2.7.13.3]
- KI615_04820: chemotaxis protein CheA [K03407; EC 2.7.13.3]
- KI615_07590: chemotaxis protein CheA [K03407; EC 2.7.13.3]
- KI615_19085: type IV pili methyl-accepting chemotaxis transducer N-terminal domain-containing protein [K03407; EC 2.7.13.3]
- KI615_02715: response regulator [K03413]
- KI615_04750: response regulator [K03413]
- cheY (KI615_04810): chemotaxis response regulator CheY [K03413]
- KI615_07600: response regulator [K03413]
- KI615_09555: response regulator [K03413]
- KI615_18405: response regulator [K03413]
- KI615_02675: chemotaxis response regulator protein-glutamate methylesterase [K03412; EC 3.1.1.61, 3.5.1.44]
- KI615_04790: chemotaxis response regulator protein-glutamate methylesterase [K03412; EC 3.1.1.61, 3.5.1.44]
- KI615_07550: chemotaxis response regulator protein-glutamate methylesterase [K03412; EC 3.1.1.61, 3.5.1.44]
- KI615_04800: chemotaxis protein CheV [K03415]
- KI615_04805: chemotaxis protein CheV [K03415]
- KI615_20340: type IV pili methyl-accepting chemotaxis transducer N-terminal domain-containing protein [K02660]
- KI615_20345: chemotaxis protein CheW [K02659]
- KI615_20335: Hpt domain-containing protein [K06596]
- KI615_20355: response regulator [K02657]
- KI615_20350: response regulator [K02658]
- KI615_14110: PAS domain S-box protein [K11711; EC 2.7.13.3]
- KI615_14115: response regulator transcription factor [K11712]
- dctP (KI615_09830): TRAP transporter substrate-binding protein DctP [K11688]
- KI615_14100: TRAP transporter substrate-binding protein [K11688]
- KI615_18210: TRAP transporter substrate-binding protein [K11688]
- KI615_14095: TRAP transporter small permease [K11689]
- KI615_18195: TRAP transporter small permease subunit [K11689]
- KI615_14090: TRAP transporter large permease subunit [K11690]
- KI615_18200: TRAP transporter large permease subunit [K11690]
- KI615_09825: TRAP transporter large permease subunit [K21393]
- KI615_15210: PhnD/SsuA/transferrin family substrate-binding protein [K13040; EC 2.7.13.3]
- ttrA (KI615_15220): tetrathionate reductase subunit TtrA [K08357]
- KI615_15230: 4Fe-4S dicluster domain-containing protein [K08358]
- nrfD (KI615_15225): polysulfide reductase NrfD [K08359]
- KI615_05000: PAS domain-containing protein [K10942; EC 2.7.13.3]
- KI615_05005: sigma-54-dependent Fis family transcriptional regulator [K10943]
- KI615_03935: sensor histidine kinase [K17060; EC 2.7.13.3]
- KI615_03940: sigma-54-dependent Fis family transcriptional regulator [K17061]
- KI615_02000: amino acid ABC transporter ATP-binding protein [K10004; EC 7.4.2.1]
- KI615_03925: amino acid ABC transporter ATP-binding protein [K10004; EC 7.4.2.1]
- KI615_02005: ABC transporter permease subunit [K10002]
- gltK (KI615_03920): glutamate/aspartate ABC transporter permease GltK [K10002]
- KI615_02010: amino acid ABC transporter permease [K10003]
- KI615_03915: amino acid ABC transporter permease [K10003]
- KI615_02015: glutamate/aspartate ABC transporter substrate-binding protein [K10001]
- KI615_03905: glutamate/aspartate ABC transporter substrate-binding protein [K10001]
- KI615_03910: type II asparaginase [K05597; EC 3.5.1.38]
- KI615_13755: response regulator [K13815]
- KI615_01505: Crp/Fnr family transcriptional regulator [K10914]
- KI615_14615: cyclic nucleotide-binding domain-containing protein [K10914]
- KI615_09500: response regulator [K15012]
- petA (KI615_17880): ubiquinol-cytochrome c reductase iron-sulfur subunit [K00411; EC 7.1.1.8]
- KI615_17875: cytochrome b N-terminal domain-containing protein [K00412]
- KI615_17870: cytochrome c1 [K00413]
- KI615_01765: c-type cytochrome [K08738]
- KI615_05870: c-type cytochrome [K08738]
- KI615_09450: cytochrome c [K08738]
- KI615_18560: c-type cytochrome [K08738]
- ccoN (KI615_04695): cytochrome-c oxidase, cbb3-type subunit I [K00404; EC 7.1.1.9]
- ccoN (KI615_07235): cytochrome-c oxidase, cbb3-type subunit I [K00404; EC 7.1.1.9]
- ccoO (KI615_04700): cytochrome-c oxidase, cbb3-type subunit II [K00405]
- KI615_04705: cbb3-type cytochrome c oxidase subunit 3 [K00407]
- KI615_07230: cbb3-type cytochrome c oxidase subunit 3 [K00407]
- ccoP (KI615_04710): cytochrome-c oxidase, cbb3-type subunit III [K00406]
- KI615_13430: TolC family protein [K12340]
- KI615_20500: TolC family outer membrane protein [K12340]
- KI615_12510: polysaccharide export protein [K01991]
- KI615_11860: low molecular weight phosphotyrosine protein phosphatase [K25307; EC 3.1.3.48]
- KI615_16345: low molecular weight phosphotyrosine protein phosphatase [K25307; EC 3.1.3.48]
- wecB (KI615_10080): UDP-N-acetylglucosamine 2-epimerase (non-hydrolyzing) [K01791; EC 5.1.3.14]
- wecB (KI615_12535): UDP-N-acetylglucosamine 2-epimerase (non-hydrolyzing) [K01791; EC 5.1.3.14]
- KI615_08595: sigma-70 family RNA polymerase sigma factor [K23514]
- KI615_08590: FecR domain-containing protein [K07165]
- KI615_04795: STAS domain-containing protein [K20978]
- flgM (KI615_04865): flagellar biosynthesis anti-sigma factor FlgM [K02398]
- KI615_05415: flagellar biosynthesis anti-sigma factor FlgM [K02398]

This pathway is Two-component system - Dechloromonas denitrificans.
KEGG pathway dden02020
Class: Environmental Information Processing > Signal transduction

Two-component signal transduction systems enable bacteria to sense, respond, and adapt to changes in their environment or in their intracellular state. Each two-component system consists of a sensor protein-histidine kinase (HK) and a response regulator (RR). In the prototypical two-component pathway, the sensor HK phosphorylates its own conserved His residue in response to a signal(s) in the environment. Subsequently, the phosphoryl group of HK is transferred onto a specific Asp residue on the RR. The activated RR can then effect changes in cellular physiology, often by regulating gene expression. Two-component pathways thus often enable cells to sense and respond to stimuli by inducing changes in transcription.
